Glycolysis in Alkalilimnicola ehrlichii MLHE-1

Class: Carbohydrate degradation. Proteins placed by automatic annotation (unreviewed entries).

Sub-pathway: D-glyceraldehyde 3-phosphate and glycerone phosphate from D-glucose
Step 2 of 4: glucose-6-phosphate isomerase (EC 5.3.1.9). Genes: pgi (Mlg_0290, Q0ABZ2)
  alpha-D-glucose 6-phosphate = beta-D-fructose 6-phosphate [RHEA:11816]
Step 4 of 4: fructose-bisphosphate aldolase (EC 4.1.2.13). Genes: Mlg_2844 (Q0A4Q3)
  beta-D-fructose 1,6-bisphosphate = D-glyceraldehyde 3-phosphate + dihydroxyacetone phosphate [RHEA:14729]

Sub-pathway: pyruvate from D-glyceraldehyde 3-phosphate
Step 5 of 5: pyruvate kinase (EC 2.7.1.40). Genes: Mlg_2843 (Q0A4Q4)
  pyruvate + ATP = phosphoenolpyruvate + ADP + H(+) [RHEA:18157]
